MapMan bin: RNA processing > RNA homeostasis > mRNA quality control > RNA chaperone (CSP)
Species: Glycine max
Database: MapMan bin assignment (MapMan store resource 533)
Identifier: 16.4.1.3
Parent bin: RNA processing > RNA homeostasis > mRNA quality control

Genes assigned to this bin (8):
- LOC100799708 (cold shock protein 2)
- LOC100815773 (glycine-rich protein 2)
- LOC113000753 (uncharacterized LOC113000753)
- LOC100815731 (glycine-rich protein 2)
- LOC100820359 (glycine-rich protein 2)
- LOC100795875 (glycine-rich protein 2)
- LOC100806783 (cold shock domain-containing protein 3)
- LOC106796585 (cold shock domain-containing protein 3)
